# Pentose and glucuronate interconversions - Spironucleus salmonicida
KEGG pathway ssao00040
Organism: Spironucleus salmonicida (Eukaryotes > Protists > Metamonada > Diplomonads)
The steps and any description are KEGG's general ones. This genome's genes are matched to them by orthology.
Only part of this genome's gene assignments is listed here.
Class: Metabolism > Carbohydrate metabolism

Reactions:
- D-Glucose 1-phosphate => UDP-glucose. UTP + D-Glucose 1-phosphate <=> Diphosphate + UDP-glucose (R00289, EC 2.7.7.9). Catalysed by UTP--glucose-1-phosphate uridylyltransferase: SS50377_20318 (94294341).
- Xylitol <=> D-Xylose. Xylitol + NADP+ <=> D-Xylose + NADPH + H+ (R01431, EC 1.1.1.21). Catalysed by aldehyde reductase: SS50377_21209 (94295232), SS50377_22077 (94296100), SS50377_23789 (94297812).
- D-Ribulose 5-phosphate <=> D-Xylulose 5-phosphate (R01529, EC 5.1.3.1). Catalysed by ribulose-phosphate 3-epimerase: SS50377_24284 (94298307).
- L-Arabitol <=> L-Arabinose. L-Arabitol + NAD+ <=> L-Arabinose + NADH + H+ (R01758, EC 1.1.1.21). Catalysed by aldehyde reductase: SS50377_21209, SS50377_22077, SS50377_23789.
- L-Arabitol <=> L-Arabinose. L-Arabitol + NADP+ <=> L-Arabinose + NADPH + H+ (R01759, EC 1.1.1.21). Catalysed by aldehyde reductase: SS50377_21209, SS50377_22077, SS50377_23789.
